Pyrimidine degradation in Sodaliphilus pleomorphus Oil-RF-744-WCA-WT-10

Genome GCF_009676955.1 (Bacteroidota); 4 of 7 orthologous groups present.

- PncA, Ureidoacrylate amidohydrolase (COG1335; EC 3.5.1.110): GF423_RS08095 (WP_154327867.1, 184 aa)
  (1) (Z)-3-ureidoacrylate + H2O + H(+) = (Z)-3-aminoacrylate + NH4(+) + CO2. (2) (Z)-2-methylureidoacrylate + H2O + H(+) = (Z)-2-methylaminoacrylate + NH4(+) + CO2
- RidA, Enamine deaminase RidA (COG0251; EC 3.5.99.10): GF423_RS02095 (WP_154326815.1, 128 aa), GF423_RS07550 (WP_154327769.1, 129 aa)
  (1) 2-iminobutanoate + H2O = 2-oxobutanoate + NH4(+). (2) 2-iminopropanoate + H2O = pyruvate + NH4(+)
- NfnB, Malonic semialdehyde reductase (COG0778; EC 1.1.1.298): GF423_RS02200 (WP_154326833.1, 174 aa), GF423_RS10520 (WP_154328313.1, 241 aa), GF423_RS11190 (WP_154328434.1, 200 aa)
  3-hydroxypropanoate + NADP(+) = 3-oxopropanoate + NADPH + H(+)
- RutF, NADH-flavin reductase (COG1853; EC 1.5.1.42): GF423_RS03315 (WP_154327041.1, 188 aa), GF423_RS11975 (WP_154328578.1, 188 aa), GF423_RS12510 (WP_154328678.1, 187 aa)
  FMNH2 + NAD(+) = FMN + NADH + 2 H(+)
Not found in this genome: SsuD (COG2141), YdfG (COG4221), UraA (COG2233)
